Solute transport > primary active transport > V-type ATPase complex > membrane V0 subcomplex > subunit a
Tarenaya hassleriana, MapMan bin assignment (PLAZA 5.0)

Identifier: 24.1.1.1.1
Parent bin: Solute transport > primary active transport > V-type ATPase complex > membrane V0 subcomplex

Genes assigned to this bin (4):
- THA.LOC104824805
- THA.LOC104807757
- THA.LOC104815755
- THA.LOC104800617
